# Pantothenate and CoA biosynthesis - Paenibacillus crassostreae
KEGG pathway pcx00770
Organism: Paenibacillus crassostreae (Prokaryotes > Bacteria > Bacilli > Paenibacillus)
Projected from a reference pathway through KEGG orthologs, so not all of it need apply to this organism.
Only part of this genome's gene assignments is listed here.
Class: Metabolism > Metabolism of cofactors and vitamins

Pantothenate biosynthesis, valine/L-aspartate => pantothenate (module M00119, complete in this genome)
1) L-Valine <=> 3-Methyl-2-oxobutanoic acid. L-Valine + 2-Oxoglutarate <=> 3-Methyl-2-oxobutanoic acid + L-Glutamate (R01214, EC 2.6.1.42). Catalysed by branched-chain amino acid aminotransferase: LPB68_06380.
2) 3-Methyl-2-oxobutanoic acid => 2-Dehydropantoate. 5,10-Methylenetetrahydrofolate + 3-Methyl-2-oxobutanoic acid + H2O <=> Tetrahydrofolate + 2-Dehydropantoate (R01226, EC 2.1.2.11). Catalysed by 3-methyl-2-oxobutanoate hydroxymethyltransferase: LPB68_03255.
3) 2-Dehydropantoate <=> (R)-Pantoate. (R)-Pantoate + NADP+ <=> 2-Dehydropantoate + NADPH + H+ (R02472, EC 1.1.1.169). Catalysed by 2-dehydropantoate 2-reductase: LPB68_05310.
4) New starting compound: L-Aspartate => beta-Alanine. L-Aspartate <=> beta-Alanine + CO2 (R00489, EC 4.1.1.11). Catalysed by aspartate 1-decarboxylase: LPB68_03245.
5) (R)-Pantoate + beta-Alanine => Pantothenate. ATP + (R)-Pantoate + beta-Alanine <=> AMP + Diphosphate + Pantothenate (R02473, EC 6.3.2.1). Catalysed by pantoate--beta-alanine ligase: LPB68_03250.

Coenzyme A biosynthesis, pantothenate => CoA (module M00120, complete in this genome)
1) Pantothenate => D-4'-Phosphopantothenate. ATP + Pantothenate <=> ADP + D-4'-Phosphopantothenate (R03018, EC 2.7.1.33). Catalysed by type III pantothenate kinase: LPB68_11650.
2) D-4'-Phosphopantothenate => (R)-4'-Phosphopantothenoyl-L-cysteine. CTP + D-4'-Phosphopantothenate + L-Cysteine <=> CMP + Diphosphate + (R)-4'-Phosphopantothenoyl-L-cysteine (R04231, EC 6.3.2.5). Catalysed by phosphopantothenoylcysteine decarboxylase / phosphopantothenate---cysteine ligase: LPB68_04440.
3) (R)-4'-Phosphopantothenoyl-L-cysteine => Pantetheine 4'-phosphate. (R)-4'-Phosphopantothenoyl-L-cysteine <=> Pantetheine 4'-phosphate + CO2 (R03269, EC 4.1.1.36). Catalysed by phosphopantothenoylcysteine decarboxylase / phosphopantothenate---cysteine ligase: LPB68_04440.
4) Pantetheine 4'-phosphate <=> Dephospho-CoA. ATP + Pantetheine 4'-phosphate <=> Diphosphate + Dephospho-CoA (R03035, EC 2.7.7.3). Catalysed by pantetheine-phosphate adenylyltransferase: LPB68_19600.
5) Dephospho-CoA => CoA. ATP + Dephospho-CoA <=> ADP + CoA (R00130, EC 2.7.1.24). Catalysed by dephospho-CoA kinase: LPB68_17945.

Further reactions
  3-Aminopropanal => beta-Alanine. 3-Aminopropanal + NAD+ + H2O <=> beta-Alanine + NADH + H+ (R00904, EC 1.2.1.3). Catalysed by aldehyde dehydrogenase (NAD+): LPB68_01350.
  CoA + Apo-[acyl-carrier protein] => Acyl-carrier protein + Adenosine 3',5'-bisphosphate. CoA + Apo-[acyl-carrier protein] <=> Adenosine 3',5'-bisphosphate + Acyl-carrier protein (R01625, EC 2.7.8.7, 2.7.8.-). Catalysed by holo-[acyl-carrier protein] synthase: LPB68_08995; 4'-phosphopantetheinyl transferase: LPB68_20925.
  Pyruvate => (S)-2-Acetolactate. (S)-2-Acetolactate + CO2 <=> 2 Pyruvate (R00226, EC 2.2.1.6). Catalysed by acetolactate synthase I/II/III large subunit: LPB68_07610, LPB68_08425; acetolactate synthase I/III small subunit: LPB68_07605.
  (S)-2-Acetolactate => (R)-2,3-Dihydroxy-3-methylbutanoate. (R)-2,3-Dihydroxy-3-methylbutanoate + NADP+ <=> (S)-2-Acetolactate + NADPH + H+ (R04439, EC 1.1.1.86). Catalysed by ketol-acid reductoisomerase: LPB68_07600.
  (R)-2,3-Dihydroxy-3-methylbutanoate => 3-Methyl-2-oxobutanoic acid. (R)-2,3-Dihydroxy-3-methylbutanoate <=> 3-Methyl-2-oxobutanoic acid + H2O (R04441, EC 4.2.1.9). Catalysed by dihydroxy-acid dehydratase: LPB68_03465, LPB68_06150.
  Pantetheine => Pantetheine 4'-phosphate. ATP + Pantetheine <=> ADP + Pantetheine 4'-phosphate (R02971, EC 2.7.1.33). Catalysed by type III pantothenate kinase: LPB68_11650.
  N-((R)-Pantothenoyl)-L-cysteine => (R)-4'-Phosphopantothenoyl-L-cysteine. ATP + N-((R)-Pantothenoyl)-L-cysteine <=> ADP + (R)-4'-Phosphopantothenoyl-L-cysteine (R04391, EC 2.7.1.33). Catalysed by type III pantothenate kinase: LPB68_11650.

Modules complete in this genome
  Valine/isoleucine biosynthesis, pyruvate => valine / 2-oxobutanoate => isoleucine (M00019)
  Pantothenate biosynthesis, valine/L-aspartate => pantothenate (M00119)
  Coenzyme A biosynthesis, pantothenate => CoA (M00120)
